L-lysine biosynthesis via DAP pathway in Lasallia pustulata

Class: Amino-acid biosynthesis. Proteins placed by automatic annotation (unreviewed entries).

Sub-pathway: (S)-tetrahydrodipicolinate from L-aspartate
Step 2 of 4: aspartate-semialdehyde dehydrogenase (EC 1.2.1.11). Genes: A0A1W5D5N1, A0A1W5DA07
  L-aspartate 4-semialdehyde + phosphate + NADP(+) = 4-phospho-L-aspartate + NADPH + H(+) [RHEA:24284]
